Pathway: Mycolic acid biosynthesis - Lactobacillus sp. wkB8
KEGG pathway law00074
Organism: Lactobacillus sp. wkB8 (Prokaryotes > Bacteria > Bacilli > Lactobacillus)
Projected from a reference pathway through KEGG orthologs, so not all of it need apply to this organism.
Only part of this genome's gene assignments is listed here.
Class: Metabolism > Lipid metabolism

Reactions:
- Malonyl-CoA + Acyl-carrier protein => Malonyl-[acyl-carrier protein]. Malonyl-CoA + Acyl-carrier protein <=> CoA + Malonyl-[acyl-carrier protein] (R01626, EC 2.3.1.39). Catalysed by [acyl-carrier-protein] S-malonyltransferase: LACWKB8_1478.
- Apo-[acyl-carrier protein] => Acyl-carrier protein. CoA + Apo-[acyl-carrier protein] <=> Adenosine 3',5'-bisphosphate + Acyl-carrier protein (R01625, EC 2.7.8.7). Catalysed by holo-[acyl-carrier protein] synthase: LACWKB8_1430.
